Organism: Arthrobacter alpinus. Proteins placed by automatic annotation (unreviewed entries).

Member: beta-ketoacyl-[acyl-carrier-protein] synthase III (EC 2.3.1.180). Genes: fabH (AOC05_09190, A0A0M4RNX3)
  malonyl-[ACP] + acetyl-CoA + H(+) = 3-oxobutanoyl-[ACP] + CO2 + CoA [RHEA:12080]
Member: beta-ketoacyl-[acyl-carrier-protein] synthase I (EC 2.3.1.41); beta-ketoacyl-[acyl-carrier-protein] synthase II (EC 2.3.1.179). Genes: AOC05_09200 (A0A0M4QWS0)
  a fatty acyl-[ACP] + malonyl-[ACP] + H(+) = a 3-oxoacyl-[ACP] + holo-[ACP] + CO2 [RHEA:22836]
  (9Z)-hexadecenoyl-[ACP] + malonyl-[ACP] + H(+) = 3-oxo-(11Z)-octadecenoyl-[ACP] + holo-[ACP] + CO2 [RHEA:55040]
Other members. Genes: acpP (AOC05_09195, A0A0M4QMQ7)

Pathway: fatty acid biosynthesis (lipid metabolism) in Arthrobacter alpinus.
